Pathway: Cornified envelope formation - Segatella bryantii
KEGG pathway pby04382
Organism: Segatella bryantii (Prokaryotes > Bacteria > Bacteroidota > Segatella)
Genes are placed on KEGG's reference pathway by orthology. The organism may not use every step.
Only part of this genome's gene assignments is listed here.
Class: Organismal Systems > Development and regeneration

## Genes
* L6471_07370: aminotransferase class I\/II-fold pyridoxal phosphate-dependent enzyme [K00654; EC 2.3.1.50]
* L6471_10765: C1 family peptidase [K01372; EC 3.4.22.40]
